Organism: Arabidopsis thaliana
Source: MapMan bin assignment (PLAZA 5.0)

Genes assigned to this bin (2):
- ADC1 (arginine decarboxylase 1)
- ADC2 (arginine decarboxylase 2)

MapMan bin: Polyamine metabolism > putrescine biosynthesis > plastidial/nuclear pathway > arginine decarboxylase
Identifier: 8.1.1.1
Parent bin: Polyamine metabolism > putrescine biosynthesis > plastidial/nuclear pathway
